Trehalose degradation in Salmonella bongori serovar 66:z41:- str. SA19983605

Class: Glycan degradation. Proteins placed by automatic annotation (unreviewed entries).

Sub-pathway: D-glucose from alpha,alpha-trehalose
Step 1 of 1: alpha,alpha-trehalase (EC 3.2.1.28). Genes: treF (LFZ56_01110, A0A248K5D0)
  alpha,alpha-trehalose + H2O = alpha-D-glucose + beta-D-glucose [RHEA:32675]
